Regulon: SPL11 targets
Species: Arabidopsis thaliana
Database: PlantRegMap
Transcription factor gene: AT1G27360

Targets with a motif in open or footprinted chromatin (133):
ABCI12, AGO3, AGT3, ARF3, AT1G09010, AT1G09590, AT1G12130, AT1G14680, AT1G16635, AT1G16640, AT1G20220, AT1G23790, AT1G35430, AT1G47497, AT1G47970, AT1G49610, AT1G51090, AT1G56150, AT1G65486, AT1G67590, AT1G73130, AT2G17660, AT2G23070, AT2G25650, AT2G29452,
AT2G32450, AT2G34340, AT2G37100, AT2G37960, AT2G41330, AT3G03550, AT3G07000, AT3G07200, AT3G17670, AT3G18640, AT3G24190, AT3G26510, AT3G44798, AT3G47490, AT3G47590, AT3G57810, AT3G59350, AT3G61270, AT4G03420, AT4G06534, AT4G08210, AT4G10940, AT4G17720, AT4G19010, AT4G19880,
AT4G26860, AT4G26870, AT4G27700, AT4G29570, AT4G33770, AT4G36470, AT4G36610, AT4G37250, AT4G39630, AT4G39955, AT5G01650, AT5G01860, AT5G03350, AT5G07330, AT5G08450, AT5G08460, AT5G10750, AT5G11900, AT5G17270, AT5G39240, AT5G39670, AT5G44580, AT5G45310, AT5G45730, AT5G45740,
AT5G46510, AT5G49665, AT5G58640, AT5G62910, AT5G64270, AT5G65220, AT5G67140, bHLH121, BLH6, CCH, CER7, CKA3, CMT2, CRK, CRT3, CYP709B3, ECHIA, GGT1, GulLO3, HDA05, HDA08, KLCR1, KUP3, LAG13, LPPepsilon1,
MIR398b, MTPA1, MUS81, PAD4, PAE1, PAS1, PI4K GAMMA 4, PIN7, PIP3, PSBQ-2, PSBW, PSK1, PTM, PUT1, RAD9, RBP47B, RBP47C, RBP47C', SMZ, SNRK2.2, SRG3, SUMO5, SYP23, TCP24, TLP9,
TRI, TRM31, TSA1, TTA1, TXR1, WRKY14, XERICO, ZIP11
